MapMan bin: Protein modification > glycosylation > N-linked glycosylation > dolichol-phosphate-linked oligosaccharide precursor assembly > beta-1,4-mannosyl-transferase (ALG1)
Species: Triticum turgidum
Database: MapMan bin assignment (PLAZA 5.0)
Identifier: 18.1.1.4.3
Parent bin: Protein modification > glycosylation > N-linked glycosylation > dolichol-phosphate-linked oligosaccharide precursor assembly

Genes assigned to this bin (3):
- TRITD5Bv1G175560
- TRITD4Bv1G172630
- TRITD4Av1G002010
